Pyruvate metabolism in Sclerotinia sclerotiorum (strain ATCC 18683 / 1980 / Ss-1)
Subsystem of Path2Models BMID000000141736, a genome-scale metabolic model of Sclerotinia sclerotiorum (strain ATCC 18683 / 1980 / Ss-1). It holds 39 reactions and 41 genes.
The model assigns no subsystems; reactions are grouped by the KEGG pathway of their KEGG reaction, so a group may be only a fragment of its pathway. Arrows are two-way because the pipeline did not curate directions.

reaction | equation | compartment | EC | gene rule | PMID
MNXR35686_i: Succinate:ubiquinone oxidoreductase | succinate(2-) + Ubiquinone <-> Ubiquinol + fumarate(2-) | intracellular | 1.3.5.1 | SS1G_01661 or SS1G_04384 or SS1G_06173 or SS1G_07864 | -
MNXR2338_i: (S)-malate hydro-lyase (fumarate-forming) | H2O + fumarate(2-) <-> (S)-malate | intracellular | 4.2.1.2 | SS1G_05243 | -
MNXR3464_i: (S)-malate:NAD+ oxidoreductase | H(+) + NADH(2-) + oxaloacetate <-> NAD(+) + (S)-malate | intracellular | 1.1.1.299, 1.1.1.37, 1.1.1.38 | SS1G_08975 or SS1G_13825 | -
MNXR3470_i: (S)-malate:NAD+ oxidoreductase (decarboxylating) | NAD(+) + (S)-malate <-> NADH(2-) + CO(2) + pyruvate | intracellular | 1.1.1.38, 1.1.1.39, 1.1.1.40, 4.1.1.3 | SS1G_12079 or SS1G_08827 | -
MNXR59103_i: pyruvate:thiamin diphosphate acetaldehydetransferase (decarboxylating) | H(+) + H(+) + pyruvate + Thiamine diphosphate <-> CO(2) + 2-Hydroxyethyl-ThPP | intracellular | 1.2.4.1, 2.2.1.6, 4.1.1.1 | SS1G_10985 or SS1G_09626 or SS1G_11343 or SS1G_03926 or SS1G_06550 or SS1G_11008 or SS1G_14074 | -
MNXR59470_i: R03270 | H(+) + [Dihydrolipoyllysine-residue acetyltransferase] S-acetyldihydrolipoyllysine + Thiamine diphosphate <-> 2-Hydroxyethyl-ThPP + Enzyme N6-(lipoyl)lysine | intracellular | 1.2.4.1 | SS1G_09626 or SS1G_11343 or SS1G_10985 or SS1G_11008 or SS1G_14074 | -
MNXR60456_i: enzyme N6-(dihydrolipoyl)lysine:NAD+ oxidoreductase | H(+) + NADH(2-) + Enzyme N6-(lipoyl)lysine <-> dihydrolipoylprotein + NAD(+) | intracellular | 1.8.1.4 | SS1G_11008 or SS1G_05934 or SS1G_10957 or SS1G_02218 or SS1G_06688 or SS1G_09548 or SS1G_09626 or SS1G_10985 or SS1G_11343 or SS1G_14074 | -
MNXR15075_i: acetyl-CoA:enzyme N6-(dihydrolipoyl)lysine S-acetyltransferase | dihydrolipoylprotein + acetyl-CoA(4-) <-> CoA + [Dihydrolipoyllysine-residue acetyltransferase] S-acetyldihydrolipoyllysine | intracellular | 2.3.1.12 | SS1G_14074 or SS1G_09626 or SS1G_10985 or SS1G_11008 or SS1G_11343 | -
MNXR3215_i: (S)-Lactate:NAD+ oxidoreductase | H(+) + NADH(2-) + pyruvate <-> (S)-lactate + NAD(+) | intracellular | 1.1.1.27 | SS1G_00686 or SS1G_13096 | -
MNXR3190_i: (S)-Lactate:ferricytochrome-c 2-oxidoreductase | 2 H(+) + pyruvate + 2 ferrocytochrome c <-> (S)-lactate + 2 ferricytochrome c | intracellular | 1.1.2.3 | SS1G_00686 or SS1G_13096 | -
MNXR1397_i: (R)-Lactate:ferricytochrome-c 2-oxidoreductase | 2 H(+) + pyruvate + 2 ferrocytochrome c <-> 2 ferricytochrome c + (R)-lactate | intracellular | 1.1.2.4 | SS1G_12308 or SS1G_13158 | -
MNXR2772_i: (R)-S-Lactoylglutathione hydrolase | H(+) + (R)-lactate + glutathione <-> (R)-S-lactoylglutathionate(1-) + H2O | intracellular | 3.1.2.6 | SS1G_00290 | -
MNXR3231_i: (R)-S-Lactoylglutathione methylglyoxal-lyase (isomerizing) | methylglyoxal + glutathione <-> (R)-S-lactoylglutathionate(1-) | intracellular | 4.4.1.5 | SS1G_09515 | -
MNXR6946_i: (S)-Lactate:oxaloacetate oxidoreductase | pyruvate + (S)-malate <-> (S)-lactate + oxaloacetate | intracellular | 1.1.99.7 | SS1G_00686 or SS1G_13096 | -
MNXR4383_i: ATP:oxaloacetate carboxy-lyase (transphosphorylating;phosphoenolpyruvate-forming) | CO(2) + ADP + phosphoenolpyruvate <-> ATP + oxaloacetate | intracellular | 4.1.1.49 | SS1G_02281 | -
MNXR4112_i: Pyruvate:carbon-dioxide ligase (ADP-forming) | pyruvate + ATP + bicarbonate <-> H(+) + oxaloacetate + ADP + phosphate | intracellular | 6.4.1.1 | SS1G_12839 | -
MNXR4381_i: phosphate:oxaloacetate carboxy-lyase (adding phosphate;phosphoenolpyruvate-forming) | H(+) + oxaloacetate + phosphate <-> CO(2) + H2O + phosphoenolpyruvate | intracellular | 4.1.1.31 | SS1G_02281 | -
MNXR3471_i: (S)-Malate:NADP+ oxidoreductase(oxaloacetate-decarboxylating) | CO(2) + pyruvate + NADPH <-> NADP(+) + (S)-malate | intracellular | 1.1.1.38, 1.1.1.39, 1.1.1.40, 4.1.1.3 | SS1G_08827 | -
MNXR3388_i: acetyl-CoA:glyoxylate C-acetyltransferase (thioester-hydrolysing, carboxymethyl-forming) | H2O + acetyl-CoA(4-) + glyoxylate <-> H(+) + CoA + (S)-malate | intracellular | 2.3.3.9, 4.1.3.2 | SS1G_05583 | -
MNXR658_i: Acetaldehyde:NADP+ oxidoreductase | H2O + NADP(+) + acetaldehyde <-> 2 H(+) + acetate + NADPH | intracellular | 1.2.1.3, 1.2.1.4, 1.2.1.5 | SS1G_00782 | -
MNXR390_i: ATP:acetate phosphotransferase | acetyl phosphate(2-) + ADP <-> acetate + ATP | intracellular | 2.7.2.1, 2.7.2.15 | SS1G_06789 | -
MNXR429_i: Acetyl-CoA hydrolase | H2O + acetyl-CoA(4-) <-> H(+) + CoA + acetate | intracellular | 3.1.2.1 | SS1G_03975 | -
MNXR56306_i: ATP:acetate adenylyltransferase | H(+) + acetate + ATP <-> diphosphate(3-) + acetyl AMP | intracellular | 6.2.1.1 | SS1G_05351 | -
MNXR56276_i: acetyl adenylate:CoA acetyltransferase | H(+) + AMP + acetyl-CoA(4-) <-> CoA + acetyl AMP | intracellular | 6.2.1.1 | SS1G_05351 | -
MNXR8294_i: diphosphate:acetate phosphotransferase | acetyl phosphate(2-) + phosphate <-> diphosphate(3-) + acetate | intracellular | 2.7.2.12 | SS1G_06789 | -
MNXR657_i: Acetaldehyde:NAD+ oxidoreductase | H2O + acetaldehyde + NAD(+) <-> 2 H(+) + NADH(2-) + acetate | intracellular | 1.17.1.4, 1.2.1.18, 1.2.1.19, 1.2.1.21, 1.2.1.22, 1.2.1.24, 1.2.1.28, 1.2.1.3, 1.2.1.31, 1.2.1.32, 1.2.1.36, 1.2.1.39, 1.2.1.41, 1.2.1.46, 1.2.1.47, 1.2.1.48, 1.2.1.5, 1.2.1.69, 1.2.1.8, 1.5.1.12 | SS1G_00782 | -
MNXR9724_i: Acetate:CoA ligase (ADP-forming) | CoA + acetate + ATP <-> acetyl-CoA(4-) + ADP + phosphate | intracellular | 6.2.1.13 | SS1G_05351 | -
MNXR341_i: Acetyl-CoA:acetyl-CoA C-acetyltransferase | CoA + acetoacetyl-CoA(4-) <-> 2 acetyl-CoA(4-) | intracellular | 2.3.1.16, 2.3.1.9 | SS1G_02923 or SS1G_12152 | -
MNXR3135_i: acetyl-CoA:3-methyl-2-oxobutanoate C-acetyltransferase (thioester-hydrolysing, carboxymethyl-forming) | H2O + acetyl-CoA(4-) + 3-methyl-2-oxobutanoate <-> H(+) + CoA + (2S)-2-isopropylmalate(2-) | intracellular | 2.3.3.13, 4.1.3.12 | SS1G_14205 | -
MNXR2925_i: acetyl-CoA:2-oxoglutarate C-acetyltransferase (thioester-hydrolysing, carboxymethyl forming) | H2O + 2-oxoglutarate + acetyl-CoA(4-) <-> H(+) + (2R)-homocitrate + CoA | intracellular | 2.3.3.14, 4.1.3.21 | SS1G_14306 | -
MNXR358_i: Acetyl-CoA:carbon-dioxide ligase (ADP-forming) | H(+) + malonyl-CoA(5-) + ADP + phosphate <-> acetyl-CoA(4-) + ATP + bicarbonate | intracellular | 6.4.1.2 | SS1G_06348 | -
MNXR4175_i: Acetyl-CoA:formate C-acetyltransferase | CoA + pyruvate <-> acetyl-CoA(4-) + formate | intracellular | 1.97.1.4, 2.3.1.54 | SS1G_09626 or SS1G_11008 or SS1G_11343 or SS1G_14074 | -
MNXR56605_i: pyruvate:ferredoxin 2-oxidoreductase (CoA-acetylating) | H(+) + CO(2) + reduced ferredoxin + acetyl-CoA(4-) <-> CoA + oxidized ferredoxin + pyruvate | intracellular | 1.2.7.-, 1.2.7.1 | SS1G_09626 or SS1G_11008 or SS1G_11343 or SS1G_14074 | -
MNXR4545_i: ATP:pyruvate 2-O-phosphotransferase | pyruvate + ATP <-> H(+) + ADP + phosphoenolpyruvate | intracellular | 2.7.1.40 | SS1G_04568 or SS1G_01679 | -
MNXR15015_i: NTP:pyruvate O2-phosphotransferase | pyruvate + ribonucleoside triphosphate <-> ribonucleoside diphosphate + phosphoenolpyruvate | intracellular | 2.7.1.40 | SS1G_04568 | -
MNXR55831_i: GTP:oxaloacetate carboxy-lyase (adding GTP;phosphoenolpyruvate-forming) | H(+) + oxaloacetate + GTP <-> CO(2) + GDP(2-) + phosphoenolpyruvate | intracellular | 4.1.1.32 | SS1G_02281 | -
MNXR57656_i: ITP:oxaloacetate carboxy-lyase (adding ITP; phosphoenolpyruvate-forming) | H(+) + CO(2) + phosphoenolpyruvate + IDP <-> ITP(3-) + oxaloacetate | intracellular | 4.1.1.32, 4.1.1.49 | SS1G_02281 | -
MNXR3932_i: oxaloacetate carboxy-lyase (pyruvate-forming) | H(+) + oxaloacetate <-> CO(2) + pyruvate | intracellular | 1.1.1.38, 1.1.1.40, 4.1.1.-, 4.1.1.3 | SS1G_12839 | -
MNXR4414_i: ATP:pyruvate,water phosphotransferase | H2O + pyruvate + ATP <-> 2 H(+) + AMP + phosphoenolpyruvate + phosphate | intracellular | 2.7.9.2 | SS1G_04568 | -